MapMan bin: RNA processing > pre-mRNA splicing > U2-type-intron-specific major spliceosome > U2 small nuclear ribonucleoprotein particle (snRNP) > splicing factor 3A complex
Species: Cardamine hirsuta
Database: MapMan bin assignment (PLAZA 5.0)
Identifier: 16.2.1.2.3
Parent bin: RNA processing > pre-mRNA splicing > U2-type-intron-specific major spliceosome > U2 small nuclear ribonucleoprotein particle (snRNP)
Child terms with annotated genes: RNA processing > pre-mRNA splicing > U2-type-intron-specific major spliceosome > U2 small nuclear ribonucleoprotein particle (snRNP) > splicing factor 3A complex > component SF3A1 (1); RNA processing > pre-mRNA splicing > U2-type-intron-specific major spliceosome > U2 small nuclear ribonucleoprotein particle (snRNP) > splicing factor 3A complex > component SF3A2 (1); RNA processing > pre-mRNA splicing > U2-type-intron-specific major spliceosome > U2 small nuclear ribonucleoprotein particle (snRNP) > splicing factor 3A complex > component SF3A3 (1)

RNA processing > pre-mRNA splicing > U2-type-intron-specific major spliceosome > U2 small nuclear ribonucleoprotein particle (snRNP) > splicing factor 3A complex > component SF3A1 (1):
- CARHR015140

RNA processing > pre-mRNA splicing > U2-type-intron-specific major spliceosome > U2 small nuclear ribonucleoprotein particle (snRNP) > splicing factor 3A complex > component SF3A2 (1):
CARHR126450

RNA processing > pre-mRNA splicing > U2-type-intron-specific major spliceosome > U2 small nuclear ribonucleoprotein particle (snRNP) > splicing factor 3A complex > component SF3A3 (1):
CARHR206870
